Photosynthesis > calvin cycle > ribulose-1,5-bisphosphat carboxylase/oxygenase (RuBisCo) activity > RuBisCo assembly
Petunia axillaris, MapMan bin assignment (PLAZA 5.0)

Identifier: 1.2.1.2
Parent bin: Photosynthesis > calvin cycle > ribulose-1,5-bisphosphat carboxylase/oxygenase (RuBisCo) activity
Child terms with annotated genes: Photosynthesis > calvin cycle > ribulose-1,5-bisphosphat carboxylase/oxygenase (RuBisCo) activity > RuBisCo assembly > CPN60 chaperonin heterodimer (5); Photosynthesis > calvin cycle > ribulose-1,5-bisphosphat carboxylase/oxygenase (RuBisCo) activity > RuBisCo assembly > auxiliary co-chaperone (CPN20) (3); Photosynthesis > calvin cycle > ribulose-1,5-bisphosphat carboxylase/oxygenase (RuBisCo) activity > RuBisCo assembly > auxiliary co-chaperone (CPN10) (1); Photosynthesis > calvin cycle > ribulose-1,5-bisphosphat carboxylase/oxygenase (RuBisCo) activity > RuBisCo assembly > assembly factor (RbcX) (3); Photosynthesis > calvin cycle > ribulose-1,5-bisphosphat carboxylase/oxygenase (RuBisCo) activity > RuBisCo assembly > assembly factor (RAF1) (1); Photosynthesis > calvin cycle > ribulose-1,5-bisphosphat carboxylase/oxygenase (RuBisCo) activity > RuBisCo assembly > assembly factor (RAF2) (1); Photosynthesis > calvin cycle > ribulose-1,5-bisphosphat carboxylase/oxygenase (RuBisCo) activity > RuBisCo assembly > assembly factor (BSD2) (2)

Photosynthesis > calvin cycle > ribulose-1,5-bisphosphat carboxylase/oxygenase (RuBisCo) activity > RuBisCo assembly > CPN60 chaperonin heterodimer (5):
Peaxi162Scf00029g00173, Peaxi162Scf00038g00838, Peaxi162Scf00115g01117, Peaxi162Scf00188g00627, Peaxi162Scf00200g00419

Photosynthesis > calvin cycle > ribulose-1,5-bisphosphat carboxylase/oxygenase (RuBisCo) activity > RuBisCo assembly > auxiliary co-chaperone (CPN20) (3):
Peaxi162Scf00418g00024, Peaxi162Scf00547g00069, Peaxi162Scf00928g00213

Photosynthesis > calvin cycle > ribulose-1,5-bisphosphat carboxylase/oxygenase (RuBisCo) activity > RuBisCo assembly > auxiliary co-chaperone (CPN10) (1):
Peaxi162Scf00745g00015

Photosynthesis > calvin cycle > ribulose-1,5-bisphosphat carboxylase/oxygenase (RuBisCo) activity > RuBisCo assembly > assembly factor (RbcX) (3):
Peaxi162Scf00178g00039, Peaxi162Scf00004g02340, Peaxi162Scf00953g00113

Photosynthesis > calvin cycle > ribulose-1,5-bisphosphat carboxylase/oxygenase (RuBisCo) activity > RuBisCo assembly > assembly factor (RAF1) (1):
Peaxi162Scf00120g00021

Photosynthesis > calvin cycle > ribulose-1,5-bisphosphat carboxylase/oxygenase (RuBisCo) activity > RuBisCo assembly > assembly factor (RAF2) (1):
Peaxi162Scf00073g01923

Photosynthesis > calvin cycle > ribulose-1,5-bisphosphat carboxylase/oxygenase (RuBisCo) activity > RuBisCo assembly > assembly factor (BSD2) (2):
Peaxi162Scf00157g01525, Peaxi162Scf00256g00035
